Organism: Homo sapiens
Evidence: text mining, prediction, high-throughput screens or automatic expansion of pathway diagrams; not curated as such by hand

Text-mined or predicted regulation:
- Transcription factors without a cited paper, each regulates transcription of [this gene product]: RAD21, SMARCA4 [ENCODE]

Target: hsa-miR-614
Identifier: MIMAT0003282